# Pyrimidine metabolism - Etheostoma spectabile (orangethroat darter)
KEGG pathway esp00240
Organism: Etheostoma spectabile (orangethroat darter) (Eukaryotes > Animals > Fishes > other Teleostei)
Projected from a reference pathway through KEGG orthologs, so not all of it need apply to this organism.
Class: Metabolism > Nucleotide metabolism

Pyrimidine degradation, uracil => beta-alanine, thymine => 3-aminoisobutanoate (module M00046, complete in this genome)
Step 1: Uracil <=> 5,6-Dihydrouracil. 5,6-Dihydrouracil + NADP+ <=> Uracil + NADPH + H+ (R00978, EC 1.3.1.2). Catalysed by dihydropyrimidine dehydrogenase (NADP+): dpydb (116699029).
Step 2: 5,6-Dihydrouracil <=> 3-Ureidopropionate. 5,6-Dihydrouracil + H2O <=> 3-Ureidopropionate (R02269, EC 3.5.2.2). Catalysed by dihydropyrimidinase: dpys (116690694).
Step 3: 3-Ureidopropionate => beta-Alanine. 3-Ureidopropionate + H2O <=> beta-Alanine + CO2 + Ammonia (R00905, EC 3.5.1.6). Catalysed by beta-ureidopropionase: upb1 (116689092).
Step 4: New starting compound: Thymine <=> (R)-5,6-Dihydrothymine. (R)-5,6-Dihydrothymine + NADP+ <=> Thymine + NADPH + H+ (R01415, EC 1.3.1.2). Catalysed by dihydropyrimidine dehydrogenase (NADP+): dpydb.
Step 5: (R)-5,6-Dihydrothymine <=> (R)-3-Ureidoisobutyrate. (R)-5,6-Dihydrothymine + H2O <=> (R)-3-Ureidoisobutyrate (R03055, EC 3.5.2.2). Catalysed by dihydropyrimidinase: dpys.
Step 6: (R)-3-Ureidoisobutyrate => (R)-3-Amino-2-methylpropanoate. (R)-3-Ureidoisobutyrate + H2O <=> (R)-3-Amino-2-methylpropanoate + CO2 + Ammonia (R04666, EC 3.5.1.6). Catalysed by beta-ureidopropionase: upb1.

Pyrimidine deoxyribonucleotide biosynthesis, UDP => dTTP (module M00938, complete in this genome)
Step 1: UDP => dUDP. dUDP + Thioredoxin disulfide + H2O <=> Thioredoxin + UDP (R02018, EC 1.17.4.1). Catalysed by ribonucleoside-diphosphate reductase subunit M1: 116677631, rrm1 (116700609); ribonucleoside-diphosphate reductase subunit M2: rrm2b (116701361), rrm2 (116706802).
Step 2: dUDP <=> dUTP. ATP + dUDP <=> ADP + dUTP (R02331, EC 2.7.4.6). Catalysed by nucleoside-diphosphate kinase: nme2b.1 (116671045), nme7 (116696060), nme4 (116703771), nme3 (116703775), nme6 (116706760); adenylate/nucleoside-diphosphate kinase: ak9 (116706307).
Step 3: dUTP => dUMP. dUTP + H2O <=> dUMP + Diphosphate (R02100, EC 3.6.1.23). Catalysed by dUTP diphosphatase: dut (116705268).
Step 4: dUMP => dTMP. dUMP + 5,10-Methylenetetrahydrofolate <=> Dihydrofolate + dTMP (R02101, EC 2.1.1.45). Catalysed by thymidylate synthase: tyms (116672103).
Step 5: dTMP => dTDP. ATP + dTMP <=> ADP + dTDP (R02094, EC 2.7.4.9). Catalysed by dTMP kinase: dtymk (116695066).
Step 6: dTDP <=> dTTP. ATP + dTDP <=> ADP + dTTP (R02093, EC 2.7.4.6). Catalysed by nucleoside-diphosphate kinase: nme2b.1, nme7, nme4, nme3, nme6; adenylate/nucleoside-diphosphate kinase: ak9.

Pyrimidine ribonucleotide biosynthesis, UMP => UDP/UTP,CDP/CTP (module M00052, complete in this genome)
Step 1: UMP <=> UDP. ATP + UMP <=> ADP + UDP (R00158, EC 2.7.4.14). Catalysed by UMP-CMP kinase: cmpk1 (116699176); UMP-CMP kinase 2, mitochondrial: cmpk2 (116670078).
Step 2: UDP <=> UTP. ATP + UDP <=> ADP + UTP (R00156, EC 2.7.4.6). Catalysed by nucleoside-diphosphate kinase: nme2b.1, nme7, nme4, nme3, nme6; adenylate/nucleoside-diphosphate kinase: ak9.
Step 3: UTP => CTP. ATP + UTP + Ammonia <=> ADP + Orthophosphate + CTP (R00571, EC 6.3.4.2). Catalysed by CTP synthase: 116691679, ctps1a (116702088). Alternatively: ATP + UTP + L-Glutamine + H2O <=> ADP + Orthophosphate + CTP + L-Glutamate (R00573, EC 6.3.4.2). Catalysed by CTP synthase: 116691679, ctps1a.
Step 4: CTP <=> CDP. ATP + CDP <=> ADP + CTP (R00570, EC 2.7.4.6). Catalysed by nucleoside-diphosphate kinase: nme2b.1, nme7, nme4, nme3, nme6; adenylate/nucleoside-diphosphate kinase: ak9.

Deoxyribonucleotide biosynthesis, ADP/GDP/CDP/UDP => dATP/dGTP/dCTP/dUTP (module M00053, complete in this genome)
Step 1: ADP => dADP. dADP + Thioredoxin disulfide + H2O <=> Thioredoxin + ADP (R02017, EC 1.17.4.1). Catalysed by ribonucleoside-diphosphate reductase subunit M1: 116677631, rrm1; ribonucleoside-diphosphate reductase subunit M2: rrm2b, rrm2.
Step 2: dADP => dATP. ATP + dADP <=> ADP + dATP (R01137, EC 2.7.4.6). Catalysed by nucleoside-diphosphate kinase: nme2b.1, nme7, nme4, nme3, nme6; adenylate/nucleoside-diphosphate kinase: ak9.
Step 3: New starting compound: GDP => dGDP. dGDP + Thioredoxin disulfide + H2O <=> GDP + Thioredoxin (R02019, EC 1.17.4.1). Catalysed by ribonucleoside-diphosphate reductase subunit M1: 116677631, rrm1; ribonucleoside-diphosphate reductase subunit M2: rrm2b, rrm2.
Step 4: dGDP => dGTP. ATP + dGDP <=> ADP + dGTP (R01857, EC 2.7.4.6). Catalysed by nucleoside-diphosphate kinase: nme2b.1, nme7, nme4, nme3, nme6; adenylate/nucleoside-diphosphate kinase: ak9.
Step 5: New starting compound: CDP => dCDP. dCDP + Thioredoxin disulfide + H2O <=> Thioredoxin + CDP (R02024, EC 1.17.4.1). Catalysed by ribonucleoside-diphosphate reductase subunit M1: 116677631, rrm1; ribonucleoside-diphosphate reductase subunit M2: rrm2b, rrm2.
Step 6: dCDP <=> dCTP. ATP + dCDP <=> ADP + dCTP (R02326, EC 2.7.4.6). Catalysed by nucleoside-diphosphate kinase: nme2b.1, nme7, nme4, nme3, nme6; adenylate/nucleoside-diphosphate kinase: ak9.
Step 7: New starting compound: UDP => dUDP. Reaction R02018 (116677631, rrm1, rrm2b, rrm2), as in step 1 of module M00938.
Step 8: dUDP <=> dUTP. Reaction R02331 (nme2b.1, nme7, nme4, nme3, nme6, ak9), as in step 2 of module M00938.

De novo pyrimidine biosynthesis, glutamine (+ PRPP) => UMP (module M00051, partly present)
Step 1: L-Glutamine => Carbamoyl phosphate. 2 ATP + L-Glutamine + HCO3- + H2O <=> 2 ADP + Orthophosphate + L-Glutamate + Carbamoyl phosphate (R00575, EC 6.3.5.5). Catalysed by carbamoyl-phosphate synthase / aspartate carbamoyltransferase / dihydroorotase: cad (116706285).
Step 2: Carbamoyl phosphate => N-Carbamoyl-L-aspartate. Carbamoyl phosphate + L-Aspartate <=> Orthophosphate + N-Carbamoyl-L-aspartate (R01397, EC 2.1.3.2). Catalysed by carbamoyl-phosphate synthase / aspartate carbamoyltransferase / dihydroorotase: cad.
Step 3: N-Carbamoyl-L-aspartate <=> (S)-Dihydroorotate. (S)-Dihydroorotate + H2O <=> N-Carbamoyl-L-aspartate (R01993, EC 3.5.2.3). Catalysed by carbamoyl-phosphate synthase / aspartate carbamoyltransferase / dihydroorotase: cad.
Step 4: (S)-Dihydroorotate <=> Orotate. (S)-Dihydroorotate + Quinone <=> Orotate + Hydroquinone (R01868, EC 1.3.5.2). Catalysed by dihydroorotate dehydrogenase: dhodh (116680462).
Step 5: Orotate + 5-Phospho-alpha-D-ribose 1-diphosphate <=> Orotidine 5'-phosphate. Orotidine 5'-phosphate + Diphosphate <=> Orotate + 5-Phospho-alpha-D-ribose 1-diphosphate (R01870, EC 2.4.2.10). Catalysed by uridine monophosphate synthetase: umps (116697965).
Step 6: Orotidine 5'-phosphate => UMP. Orotidine 5'-phosphate <=> UMP + CO2 (R00965, EC 4.1.1.23). Catalysed by uridine monophosphate synthetase: umps.

Further reactions
- UMP => Uridine. UMP + H2O <=> Uridine + Orthophosphate (R00963, EC 3.1.3.5). Catalysed by 5'-nucleotidase: nt5c2b (116669672), 116670161, nt5m (116670934), nt5c2a (116686498), nt5c1aa (116701440), nt5c2l1 (116704772), 116706863; 5'-nucleotidase: nt5e (116670076), 116706789.
- Uridine => UMP. ATP + Uridine <=> ADP + UMP (R00964, EC 2.7.1.48). Catalysed by uridine kinase: uckl1a (116692105), uckl1b (116693105), uck2a (116695440), uck2b (116699774), uck1 (116704337), si:ch211-243j20.2 (116706319).
- Uracil <=> Pseudouridine 5'-phosphate. Uracil + D-Ribose 5-phosphate <=> Pseudouridine 5'-phosphate + H2O (R01055, EC 4.2.1.70). Catalysed by pseudouridylate synthase / pseudouridine kinase: 116693929.
- Uridine => UMP. UTP + Uridine <=> UDP + UMP (R00967). Catalysed by uridine kinase: uckl1a, uckl1b, uck2a, uck2b, uck1, si:ch211-243j20.2.
- Uridine => UMP. GTP + Uridine <=> GDP + UMP (R00968, EC 2.7.1.48). Catalysed by uridine kinase: uckl1a, uckl1b, uck2a, uck2b, uck1, si:ch211-243j20.2.
- Uridine => UMP. ITP + Uridine <=> IDP + UMP (R00970). Catalysed by uridine kinase: uckl1a, uckl1b, uck2a, uck2b, uck1, si:ch211-243j20.2.
- Uridine <=> Uracil. Uridine + Orthophosphate <=> Uracil + alpha-D-Ribose 1-phosphate (R01876, EC 2.4.2.3). Catalysed by uridine phosphorylase: 116674814, upp1 (116690912), upp2 (116698071).
- Uridine => UMP. dGTP + Uridine <=> dGDP + UMP (R01880). Catalysed by uridine kinase: uckl1a, uckl1b, uck2a, uck2b, uck1, si:ch211-243j20.2.
- Uridine => UMP. dTTP + Uridine <=> dTDP + UMP (R02097). Catalysed by uridine kinase: uckl1a, uckl1b, uck2a, uck2b, uck1, si:ch211-243j20.2.
- Uridine => UMP. dCTP + Uridine <=> dCDP + UMP (R02327). Catalysed by uridine kinase: uckl1a, uckl1b, uck2a, uck2b, uck1, si:ch211-243j20.2.
- Uridine => UMP. dUTP + Uridine <=> dUDP + UMP (R02332). Catalysed by uridine kinase: uckl1a, uckl1b, uck2a, uck2b, uck1, si:ch211-243j20.2.
- UDP => UMP. UDP + H2O <=> UMP + Orthophosphate (R00155, EC 3.6.1.5, 3.6.1.6). Catalysed by apyrase: entpd1 (116671147), entpd3 (116691759); ectonucleoside triphosphate diphosphohydrolase 5/6: entpd5a (116669691), entpd5b (116706769); soluble calcium-activated nucleotidase 1: 116702564, cant1b (116704974), 116706978; ectonucleoside triphosphate diphosphohydrolase 4: entpd4 (116690193).
- dUMP => dUDP. ATP + dUMP <=> ADP + dUDP (R02098, EC 2.7.4.9). Catalysed by dTMP kinase: dtymk.
- dUMP => Deoxyuridine. dUMP + H2O <=> Deoxyuridine + Orthophosphate (R02102, EC 3.1.3.5, 3.1.3.89). Catalysed by 5'-nucleotidase: nt5c2b, 116670161, nt5m, nt5c2a, nt5c1aa, nt5c2l1, 116706863; 5'-deoxynucleotidase: hddc2 (116706856); 5'-nucleotidase: nt5e, 116706789.
- Deoxyuridine => dUMP. ATP + Deoxyuridine <=> ADP + dUMP (R02099, EC 2.7.1.21). Catalysed by thymidine kinase: tk2 (116696466), tk1 (116705011).
- Deoxyuridine <=> Uracil. Deoxyuridine + Orthophosphate <=> Uracil + 2-Deoxy-D-ribose 1-phosphate (R02484, EC 2.4.2.3). Catalysed by uridine phosphorylase: 116674814, upp1, upp2.
- dTMP => Thymidine. dTMP + H2O <=> Thymidine + Orthophosphate (R01569, EC 3.1.3.5, 3.1.3.89). Catalysed by 5'-nucleotidase: nt5c2b, 116670161, nt5m, nt5c2a, nt5c1aa, nt5c2l1, 116706863; 5'-deoxynucleotidase: hddc2; 5'-nucleotidase: nt5e, 116706789.
- Thymidine => dTMP. ATP + Thymidine <=> ADP + dTMP (R01567, EC 2.7.1.21). Catalysed by thymidine kinase: tk2, tk1.
- dTDP => dTMP. dTDP + H2O <=> dTMP + Orthophosphate (R02092, EC 3.6.1.5). Catalysed by apyrase: entpd1, entpd3.
- dTTP => dTDP. dTTP + H2O <=> dTDP + Orthophosphate (R02095, EC 3.6.1.5). Catalysed by apyrase: entpd1, entpd3.
- dTTP => dTMP. dTTP + H2O <=> dTMP + Diphosphate (R11323, EC 3.6.1.9, 3.6.1.-). Catalysed by ectonucleotide pyrophosphatase/phosphodiesterase family member 1/3: 116691915, enpp1 (116706353); putative bifunctional nucleoside triphosphate pyrophosphatase / methyltransferase: asmtl (116698158).
- UTP => UDP. UTP + H2O <=> UDP + Orthophosphate (R00159, EC 3.6.1.5). Catalysed by apyrase: entpd1, entpd3.
- UTP => UMP. UTP + H2O <=> UMP + Diphosphate (R00662, EC 3.6.1.9, 3.6.1.-). Catalysed by ectonucleotide pyrophosphatase/phosphodiesterase family member 1/3: 116691915, enpp1; putative bifunctional nucleoside triphosphate pyrophosphatase / methyltransferase: asmtl.
- CTP => CMP. CTP + H2O <=> CMP + Diphosphate (R00515, EC 3.6.1.9, 3.6.1.-). Catalysed by ectonucleotide pyrophosphatase/phosphodiesterase family member 1/3: 116691915, enpp1; putative bifunctional nucleoside triphosphate pyrophosphatase / methyltransferase: asmtl.
- Cytidine => CMP. ATP + Cytidine <=> ADP + CMP (R00513, EC 2.7.1.48). Catalysed by uridine kinase: uckl1a, uckl1b, uck2a, uck2b, uck1, si:ch211-243j20.2.
- CMP => Cytidine. CMP + H2O <=> Cytidine + Orthophosphate (R00511, EC 3.1.3.5, 3.1.3.91). Catalysed by 5'-nucleotidase: nt5c2b, 116670161, nt5m, nt5c2a, nt5c1aa, nt5c2l1, 116706863; 5'-nucleotidase: nt5e, 116706789; 7-methylguanosine nucleotidase: 116671673, nt5c3a (116691504), nt5c3b (116703346).
- Cytidine => CMP. UTP + Cytidine <=> UDP + CMP (R00516). Catalysed by uridine kinase: uckl1a, uckl1b, uck2a, uck2b, uck1, si:ch211-243j20.2.
- CMP <=> CDP. ATP + CMP <=> ADP + CDP (R00512, EC 2.7.4.14). Catalysed by UMP-CMP kinase: cmpk1; UMP-CMP kinase 2, mitochondrial: cmpk2.
- CDP => CMP. CDP + H2O <=> CMP + Orthophosphate (R00514, EC 3.6.1.5). Catalysed by apyrase: entpd1, entpd3.
- dCTP => dCMP. dCTP + H2O <=> dCMP + Diphosphate (R01668, EC 3.6.1.12). Catalysed by dCTP diphosphatase: dctpp1 (116703917).
- dCMP => dUMP. dCMP + H2O <=> dUMP + Ammonia (R01663, EC 3.5.4.12). Catalysed by dCMP deaminase: dctd (116706386).
- dCMP => Deoxycytidine. dCMP + H2O <=> Deoxycytidine + Orthophosphate (R01664, EC 3.1.3.5, 3.1.3.89). Catalysed by 5'-nucleotidase: nt5c2b, 116670161, nt5m, nt5c2a, nt5c1aa, nt5c2l1, 116706863; 5'-deoxynucleotidase: hddc2; 5'-nucleotidase: nt5e, 116706789.
- Deoxycytidine => dCMP. ATP + Deoxycytidine <=> ADP + dCMP (R01666, EC 2.7.1.74). Catalysed by deoxycitidine/deoxyadenosine/deoxyguanosine kinase: dck (116704722).
- dCMP <=> dCDP. ATP + dCMP <=> ADP + dCDP (R01665, EC 2.7.4.14). Catalysed by UMP-CMP kinase: cmpk1; UMP-CMP kinase 2, mitochondrial: cmpk2.
- 2'-Deoxy-5-hydroxymethylcytidine-5'-diphosphate => 2'-Deoxy-5-hydroxymethylcytidine-5'-triphosphate. 2'-Deoxy-5-hydroxymethylcytidine-5'-diphosphate + ATP <=> 2'-Deoxy-5-hydroxymethylcytidine-5'-triphosphate + ADP (R00139, EC 2.7.4.6). Catalysed by nucleoside-diphosphate kinase: nme2b.1, nme7, nme4, nme3, nme6.
- Deoxycytidine => Deoxyuridine. Deoxycytidine + H2O <=> Deoxyuridine + Ammonia (R02485, EC 3.5.4.5). Catalysed by cytidine deaminase: cdab (116687785), zgc:103586 (116707301).
- Cytidine => CMP. GTP + Cytidine <=> GDP + CMP (R00517, EC 2.7.1.48). Catalysed by uridine kinase: uckl1a, uckl1b, uck2a, uck2b, uck1, si:ch211-243j20.2.
- Cytidine => CMP. dATP + Cytidine <=> dADP + CMP (R01548). Catalysed by uridine kinase: uckl1a, uckl1b, uck2a, uck2b, uck1, si:ch211-243j20.2.
- Cytidine => Uridine. Cytidine + H2O <=> Uridine + Ammonia (R01878, EC 3.5.4.5). Catalysed by cytidine deaminase: cdab, zgc:103586.
- Cytidine => CMP. dGTP + Cytidine <=> dGDP + CMP (R02091). Catalysed by uridine kinase: uckl1a, uckl1b, uck2a, uck2b, uck1, si:ch211-243j20.2.
- Cytidine => CMP. dCTP + Cytidine <=> dCDP + CMP (R02371). Catalysed by uridine kinase: uckl1a, uckl1b, uck2a, uck2b, uck1, si:ch211-243j20.2.
- Cytidine => CMP. dUTP + Cytidine <=> dUDP + CMP (R02372). Catalysed by uridine kinase: uckl1a, uckl1b, uck2a, uck2b, uck1, si:ch211-243j20.2.
- CTP => CDP. CTP + H2O <=> CDP + Orthophosphate (R00569, EC 3.6.1.5). Catalysed by apyrase: entpd1, entpd3.
- P1,P4-Bis(5'-uridyl) tetraphosphate => UTP. P1,P4-Bis(5'-uridyl) tetraphosphate + H2O <=> UTP + UMP (R00969, EC 3.6.1.17). Catalysed by bis(5'-nucleosidyl)-tetraphosphatase: nudt2 (116688551).
- Pseudouridine => Pseudouridine 5'-phosphate. ATP + Pseudouridine <=> ADP + Pseudouridine 5'-phosphate (R03315, EC 2.7.1.83). Catalysed by pseudouridylate synthase / pseudouridine kinase: 116693929.

Modules complete in this genome
- Pyrimidine degradation, uracil => beta-alanine, thymine => 3-aminoisobutanoate (M00046)
- Pyrimidine ribonucleotide biosynthesis, UMP => UDP/UTP,CDP/CTP (M00052)
- Deoxyribonucleotide biosynthesis, ADP/GDP/CDP/UDP => dATP/dGTP/dCTP/dUTP (M00053)
- Pyrimidine deoxyribonucleotide biosynthesis, UDP => dTTP (M00938)
